One subsystem of 2494702.15 (emmamglass/ProbioticsAndWomensHealth), a genome-scale metabolic model of Enterobacter huaxiensis: 24 reactions and 31 genes.
The model file names no subsystems; reactions are grouped by the subsystem or pathway that their identifiers have in BiGG, VMH, KEGG or MetaCyc, so a group may be only a fragment of its pathway.
Gene identifiers with a prefix, such as lni:CWR52_09775, appear to be sequence matches in KEGG and can belong to other species.

1. chitobiose N-acetylglucosaminohydrolase, EC 3.2.1.52
   Chitobiose + H2O ⇌ 2 N-Acetyl-beta-D-glucosamine  (cytosol)
   Genes: lni:CWR52_09775 or abra:BN85314460 or aaxa:NCTC10138_00181 or ecli:ECNIH5_08305 or pth:PTH_2281

2. Atp:N-Acetyl-D-Glucosamine 6-Phosphotransferase, EC 2.7.1.59
   ATP + N-Acetyl-beta-D-glucosamine ⇌ ADP + H+ + N-Acetyl-D-glucosamine 6-phosphate  (cytosol)
   Genes: ecls:LI67_009760

3. N-Acetyl-D-glucosamine-6-phosphate amidohydrolase, EC 3.5.1.25
   N-Acetyl-D-glucosamine 6-phosphate + H2O ⇌ D-Glucosamine phosphate + Acetate  (cytosol)
   Genes: asv:WG31_00240 or ern:BFV67_05880

4. Phosphoglucosamine Mutase, EC 5.4.2.10
   D-Glucosamine phosphate ⇌ D-Glucosamine1-phosphate  (cytosol)
   Genes: enc:ECL_04555

5. Glucosamine-1-Phosphate N-Acetyltransferase, EC 2.3.1.157
   Acetyl-CoA + D-Glucosamine1-phosphate → CoA + H+ + N-Acetyl-D-glucosamine1-phosphate  (cytosol)
   Genes: ecle:ECNIH2_00130

6. Udp-N-Acetylglucosamine Diphosphorylase, EC 2.7.7.23
   N-Acetyl-D-glucosamine1-phosphate + UTP ⇌ PPi + UDP-N-acetylglucosamine  (cytosol)
   Genes: ecle:ECNIH2_00130

7. Phosphoenolpyruvate:Udp-N-Acetyl-D-Glucosamine 1-Carboxyvinyl-Transferase, EC 2.5.1.7
   UDP-N-acetylglucosamine + Phosphoenolpyruvate → UDP-N-acetylglucosamine enolpyruvate + Phosphate  (cytosol)
   Genes: mpli:E1742_16830 or svl:Strvi_2269 or pra:PALO_04855 or ecly:LI62_21990

8. UDP-N-acetylmuramate:NADP+ oxidoreductase, EC 1.1.1.158, 1.3.1.98
   NADP + UDP-MurNAc ⇌ NADPH + H+ + UDP-N-acetylglucosamine enolpyruvate  (cytosol)
   Genes: eclo:ENC_27380

9. UDP-N-acetylmuramate:NADP+ oxidoreductase, EC 1.1.1.158, 1.3.1.98
   UDP-MurNAc + NAD ⇌ NADH + H+ + UDP-N-acetylglucosamine enolpyruvate  (cytosol)
   Genes: eclo:ENC_27380

10. UDP-N-acetyl-D-glucosamine 2-epimerase, EC 5.1.3.14
   UDP-N-acetylglucosamine ⇌ UDP-N-acetyl-D-mannosamine  (cytosol)
   Genes: enl:A3UG_22210

11. UDP-N-acetyl-D-mannosamine:NAD+ 1-oxidoreductase, EC 1.1.1.-, 1.1.1.336
   H2O + 2 NAD + UDP-N-acetyl-D-mannosamine ⇌ UDP-N-acetyl-D-mannosaminouronate + 2 NADH + 3 H+  (cytosol)
   Genes: elg:BH714_23045

12. D-Glucosamine-6-Phosphate Aminohydrolase (Ketol Isomerizing), EC 3.5.99.6
   H2O + D-Glucosamine phosphate ⇌ NH3 + 6-O-phosphonato-beta-D-fructofuranose  (cytosol)
   Genes: ebg:FAI37_00320

13. N-Acetylmuramate 6-Phosphate Hydro-Lyase (N-Acetyl-D-Glucosamine 6-Phosphate Forming), EC 4.2.1.126
   2-acetamido-3-O-[(1R)-1-carboxylatoethyl]-2-deoxy-6-O-phosphonato-beta-D-glucopyranose + H2O ⇌ D-Lactate + N-Acetyl-D-glucosamine 6-phosphate  (cytosol)
   Genes: eas:Entas_2760 or esh:C1N69_17020

14. N-Acetyl-D-glucosamine 6-phosphate 2-epimerase, EC 5.1.3.9
   N-Acetyl-D-glucosamine 6-phosphate ⇌ N-Acetylmannosamine 6-phosphate  (cytosol)
   Genes: ecan:CWI88_02310 or lbo:LBWT_22030

15. ATP:N-acyl-D-mannosamine 6-phosphotransferase, EC 2.7.1.60
   ATP + N-Acetyl-D-mannosamine ⇌ N-Acetylmannosamine 6-phosphate + ADP + H+  (cytosol)
   Genes: eas:Entas_3910

16. Protein-N(pai)-phosphohistidine:sugar N(pai)-phosphotransferase, EC 2.7.1.69
   N-Acetyl-beta-D-glucosamine + Protein N-pros-phosphohistidine ⇌ N-Acetyl-D-glucosamine 6-phosphate + Protein histidine  (cytosol)
   Genes: enl:A3UG_06360

17. Protein-N(pai)-phosphohistidine:sugar N(pai)-phosphotransferase, EC 2.7.1.69
   N-Acetylmuramate + Protein N-pros-phosphohistidine ⇌ Protein histidine + 2-acetamido-3-O-[(1R)-1-carboxylatoethyl]-2-deoxy-6-O-phosphonato-beta-D-glucopyranose  (cytosol)
   Genes: enc:ECL_03747

18. rxn07473, EC 1.1.1.305
   UDPglucuronate + NAD → UDP-L-Ara4O + NADH + CO2  (cytosol)
   Genes: ecle:ECNIH2_22145

19. rxn07474, EC 2.6.1.87, 2.6.1.92
   L-Glutamate + UDP-L-Ara4O ⇌ UDP-L-Ara4N + 2-Oxoglutarate  (cytosol)
   Genes: drs:DEHRE_13200 or ecle:ECNIH2_22155

20. rxn07475, EC 2.1.2.13
   10-Formyltetrahydrofolate + UDP-L-Ara4N ⇌ UDP-L-Ara4FN + Tetrahydrofolate + H+  (cytosol)
   Genes: ecle:ECNIH2_22145

21. Udp-4-Deoxy-4-Formamido-L-Arabinose:Undecaprenyl-Phosphate 4-Deoxy-4-Formamido-L-Arabinosyltransferase, EC 2.4.2.-, 2.7.8.30
   Undecaprenylphosphate + H+ + UDP-L-Ara4FN ⇌ Undecaprenyl phosphate alpha-L-Ara4FN + UDP  (cytosol)
   Genes: ecle:ECNIH2_22150

22. N-Acetylneuraminate pyruvate-lyase (N-acetyl-D-mannosamine-forming), EC 4.1.3.3
   5-acetamido-3,5-dideoxy-D-glycero-beta-D-galacto-non-2-ulopyranosonate ⇌ N-Acetyl-D-mannosamine + Pyruvate  (cytosol)
   Genes: eclx:LI66_20190

23. CDP-4-dehydro-3,6-dideoxy-D-glucose:NAD+ 3-oxydoreductase, EC 1.17.1.1
   CDP-4-dehydro-3,6-dideoxy-D-glucose + H2O + NAD ⇌ CDP-4-dehydro-6-deoxy-D-glucose + NADH + H+  (cytosol)
   Genes: cste:H3L98_09015

24. CDP-4-dehydro-3,6-dideoxy-D-glucose:NADP+ 3-oxydoreductase, EC 1.17.1.1
   H2O + NADP + CDP-4-dehydro-3,6-dideoxy-D-glucose ⇌ NADPH + H+ + CDP-4-dehydro-6-deoxy-D-glucose  (cytosol)
   Genes: cste:H3L98_09015

Genes: lni:CWR52_09775, abra:BN85314460, aaxa:NCTC10138_00181, ecli:ECNIH5_08305, pth:PTH_2281, ecle:ECNIH2_22145, eclx:LI66_20190, asv:WG31_00240, ern:BFV67_05880, mpli:E1742_16830, svl:Strvi_2269, pra:PALO_04855, ecly:LI62_21990, enl:A3UG_22210, eas:Entas_2760, esh:C1N69_17020, enc:ECL_03747, ecle:ECNIH2_22150, ecls:LI67_009760, elg:BH714_23045, cste:H3L98_09015, eclo:ENC_27380, enc:ECL_04555, ecle:ECNIH2_00130, drs:DEHRE_13200, ecle:ECNIH2_22155, ebg:FAI37_00320, eas:Entas_3910, ecan:CWI88_02310, lbo:LBWT_22030, enl:A3UG_06360

Subsystem: Amino sugar and nucleotide sugar metabolism